Organism: Microbacterium pygmaeum. Proteins placed by automatic annotation (unreviewed entries).

Sub-pathway: 5-aminolevulinate from L-glutamyl-tRNA(Glu)
Step 1 of 2: glutamyl-tRNA reductase (EC 1.2.1.70). Genes: hemA (SAMN04489810_2075, A0A1G7ZJY9)
  (S)-4-amino-5-oxopentanoate + tRNA(Glu) + NADP(+) = L-glutamyl-tRNA(Glu) + NADPH + H(+) [RHEA:12344]
Step 2 of 2: glutamate-1-semialdehyde 2,1-aminomutase (EC 5.4.3.8). Genes: hemL (SAMN04489810_2069, A0A1G7ZJ98)
  (S)-4-amino-5-oxopentanoate = 5-aminolevulinate [RHEA:14265]

Sub-pathway: coproporphyrinogen-III from 5-aminolevulinate
Step 1 of 4: porphobilinogen synthase (EC 4.2.1.24). Genes: SAMN04489810_2070 (A0A1G7ZIV5)
  2 5-aminolevulinate = porphobilinogen + 2 H2O + H(+) [RHEA:24064]
Step 4 of 4: uroporphyrinogen decarboxylase (EC 4.1.1.37). Genes: hemE (SAMN04489810_2074, A0A1G7ZJG9)
  uroporphyrinogen III + 4 H(+) = coproporphyrinogen III + 4 CO2 [RHEA:19865]

Pathway: protoporphyrin-IX biosynthesis (porphyrin-containing compound metabolism) in Microbacterium pygmaeum.
